FAD biosynthesis in Oceanicola granulosus HTCC2516

Class: Cofactor biosynthesis. Proteins placed by automatic annotation (unreviewed entries).

Sub-pathway: FAD from FMN
Step 1 of 1: FAD synthase (EC 2.7.7.2); riboflavin kinase (EC 2.7.1.26). Genes: OG2516_17101 (Q2CFM3)
  FMN + ATP + H(+) = FAD + diphosphate [RHEA:17237]
  riboflavin + ATP = FMN + ADP + H(+) [RHEA:14357]
